L-leucine degradation I

Organism: Kalanchoe fedtschenkoi
Source: KfedtschenkoiCyc enzyme list, placed on PMN pathways by enzyme name (computationally predicted pathway/genome database)

Identifier: LEU-DEG2-PWY
Pathway class: L-leucine Degradation
Evidence in the reference record: computational

Summary (from the reference record of this pathway):
In plants the branched-chain amino acids, leucine, isoleucine and valine, can be broken down. The end products of the catabolic pathways, acetyl-CoA, propionyl-CoA and acetoacetate, enter the TCA cycle to generate energy. The branched-chain amino acids promote their own degradations, but only during seed germination, senescence, or under sugar starvation. It suggests the degradation pathways provide alternative carbon sources for the plant during severe conditions. In addition, the branched-chain amino acids and their derived alpha-keto acids are cytotoxic. Thus the degradation pathways may be an important detoxification mechanism to prevent their build-up. Degradation of the three branched-chain amino acids shares the same enzymes for the initial steps. All the Arabidopsis enzymes for leucine degradation have been detected in mitochondria [PMID 14764908], suggesting a mitochondrial location of the pathway. A few later step enzymes for isoleucine and valine degradation were not detected in this organelle. Rather, they were found in peroxisomes. It is possible that the degradation of isoleucine and valine spans mitochondria and peroxisomes in Arabidopsis [PMID 14764908]. In some other plants including mung bean and sunflower, isolated peroxisomes can convert labeled branched-chain amino acids to propionyl- and acetyl-CoAs. It indicates peroxisomes could be the sole location of branched-chain amino acid degradation pathways in certain species [PMID 16666252, 16667190].

Reaction steps:
1. L-leucine + 2-oxoglutarate <=> L-glutamate + 4-methyl-2-oxopentanoate (EC 2.6.1.6, 2.6.1.42; BRANCHED-CHAINAMINOTRANSFERLEU-RXN)
   enzyme: leucine transaminase, encoded by Kaladp0098s0126, Kaladp1295s0032, Kaladp0011s1174, Kaladp0022s0029, Kaladp0015s0130, Kaladp0050s0147, Kaladp0071s0404
2. 4-methyl-2-oxopentanoate + coenzyme A + NAD+ => isovaleryl-CoA + CO2 + NADH (EC 1.2.1.25; 2KETO-4METHYL-PENTANOATE-DEHYDROG-RXN)
   no enzyme is linked to this step in the database
3. isovaleryl-CoA + an oxidized electron-transfer flavoprotein + H+ => 3-methylcrotonyl-CoA + a reduced electron-transfer flavoprotein (EC 1.3.8.4; RXN0-2301)
   enzyme: isovaleryl-CoA dehydrogenase, encoded by Kaladp0032s0305
4. 3-methylcrotonyl-CoA + hydrogen carbonate + ATP => 3-methylglutaconyl-CoA + ADP + phosphate + H+ (EC 6.4.1.4; METHYLCROTONYL-COA-CARBOXYLASE-RXN)
   enzyme: 3-methylcrotonyl-CoA carboxylase, encoded by Kaladp0046s0134, Kaladp0033s0282
5. H2O + 3-methylglutaconyl-CoA => (S)-3-hydroxy-3-methylglutaryl-CoA (EC 4.2.1.18; METHYLGLUTACONYL-COA-HYDRATASE-RXN)
   enzyme: methylglutaconyl-CoA hydratase, encoded by Kaladp0008s0532
6. (S)-3-hydroxy-3-methylglutaryl-CoA => acetoacetate + acetyl-CoA (EC 4.1.3.4; HYDROXYMETHYLGLUTARYL-COA-LYASE-RXN)
   enzyme: hydroxymethylglutaryl-CoA lyase, encoded by Kaladp0082s0056, Kaladp0037s0309

Genes (13): Kaladp0098s0126, Kaladp1295s0032, Kaladp0011s1174, Kaladp0022s0029, Kaladp0015s0130, Kaladp0050s0147, Kaladp0071s0404, Kaladp0032s0305, Kaladp0046s0134, Kaladp0033s0282, Kaladp0008s0532, Kaladp0082s0056, Kaladp0037s0309
